Fatty Acid Degradation in Geopsychrobacter electrodiphilus DSM 16401
Subsystem of EMBL GEMs Geopsychrobacter electrodiphilus DSM 16401, a genome-scale metabolic model of Geopsychrobacter electrodiphilus DSM 16401. It holds 3 reactions and 5 genes.
The model file names no subsystems; reactions are grouped by the subsystem or pathway that their identifiers have in BiGG, VMH, KEGG or MetaCyc, so a group may be only a fragment of its pathway.

1. Acyl-CoA dehydrogenase (butanoyl-CoA) (ACOAD1), EC 1.3.99.2
   Crotonoyl-CoA + H+ + NADH => Butanoyl-CoA + NAD+  (cytosol)
   Genes: WP_020674542.1 or WP_020676136.1 or WP_020677773.1

2. Acyl-CoA dehydrogenase (hexanoyl-CoA) (ACOAD2), EC 1.3.1.44
   H+ + Trans-Hex-2-enoyl-CoA + NADH => Hexanoyl-CoA (n-C6:0CoA) + NAD+  (cytosol)
   Genes: WP_020676136.1 or WP_020677773.1 or WP_020678044.1

3. Fatty acid  CoA ligase  tetradecanoate (FACOAL140)
   ATP + CoA + Tetradecanoate (n-C14:0) => AMP + Diphosphate + Tetradecanoyl-CoA (n-C14:0CoA)  (cytosol)
   Genes: WP_026362348.1